MapMan bin: Amino acid metabolism > biosynthesis > pyruvate family > alanine
Species: Durio zibethinus
Database: MapMan bin assignment (PLAZA 5.0)
Identifier: 4.1.3.1
Parent bin: Amino acid metabolism > biosynthesis > pyruvate family
Child terms with annotated genes: Amino acid metabolism > biosynthesis > pyruvate family > alanine > alanine aminotransferase (3)

Amino acid metabolism > biosynthesis > pyruvate family > alanine > alanine aminotransferase (3):
- Duzib192G0538
- Duzib192G0338
- Duzib235G0453
